Glycerolipid metabolism - Methanolobus mangrovi
KEGG pathway mmav00561
Organism: Methanolobus mangrovi (Prokaryotes > Archaea > Methanobacteriota > Methanolobus)
Genes are placed on KEGG's reference pathway by orthology. The organism may not use every step.
Class: Metabolism > Lipid metabolism

[Reactions]
  D-Glyceraldehyde <=> D-Glycerate. D-Glyceraldehyde + NAD+ + H2O <=> D-Glycerate + NADH + H+ (R01752, EC 1.2.1.3). Catalysed by aldehyde dehydrogenase (NAD+): RE476_04190.
  D-Glycerate => 2-Phospho-D-glycerate. D-Glycerate + ATP <=> 2-Phospho-D-glycerate + ADP (R08572, EC 2.7.1.165). Catalysed by glycerate 2-kinase: RE476_06965.
  Glycerol <=> D-Glyceraldehyde. Glycerol + NADP+ <=> D-Glyceraldehyde + NADPH + H+ (R01041, EC 1.1.1.2). Catalysed by alcohol dehydrogenase (NADP+): RE476_05905.
